OB05G33440 targets (part 1 of 3)
Oryza brachyantha, PlantRegMap

Method: promoter motif matches that lie in conserved elements or pass the FunTFBS conservation filter

Targets with a functional binding site (FunTFBS) (1375):
OB07G32740, OB07G23070, OB01G22590, OB03G38450, OB03G40510, OB06G21100, OB03G17390, OB01G54530, OB03G39840, OB09G14990, OB05G13540, OB02G34420, OB05G34190, OB04G17370, OB01G21210, OB08G13480, OB09G22660, OB02G12680, OB07G21040, OB04G21480, OB06G18620, OB02G31830, OB03G39040, OB05G15850, OB06G25010,
OB01G38750, OB09G22110, OB03G12770, OB05G29770, OB09G19190, OB03G38500, OB01G28730, OB02G44180, OB06G30360, OB10G26110, OB01G45630, OB02G20260, OB05G20680, OB03G13940, OB01G39100, OB08G30410, OB09G21160, OB09G11660, OB12G21690, OB02G38290, OB08G21350, OB08G18420, OB03G11430, OB02G44730, OB03G41280,
OB06G16190, OB04G25590, OB02G44940, OB06G35790, OB03G20600, OB06G32550, OB02G14370, OB01G53100, OB03G26710, OB10G22200, OB04G20810, OB05G18600, OB05G11460, OB08G14050, OB10G17570, OB04G33060, OB07G11380, OB08G22150, OB09G23690, OB04G33890, OB01G52080, OB02G38260, OB05G26840, OB11G12240, OB03G17460,
OB10G12890, OB04G18840, OB07G24220, OB03G15320, OB03G33050, OB11G24920, OB04G18180, OB02G24020, OB02G17930, OB07G31260, OB02G34760, OB03G13290, OB03G32440, OB03G24010, OB05G31440, OB06G33920, OB01G17470, OB03G42200, OB01G49130, OB02G43770, OB09G16150, OB04G29750, OB04G34060, EPlOBRG00000002069, OB05G10710,
OB03G24710, OB04G10320, OB11G18860, OB11G19220, OB03G37820, OB09G25500, OB11G21980, OB06G10960, OB03G11230, OB04G20510, OB08G10450, OB10G22540, OB08G23080, OB06G19540, OB08G28230, OB11G12530, OB01G18500, OB07G10660, OB08G16950, OB03G14750, OB06G12080, OB03G32540, OB03G24840, OB03G47550, OB12G24700,
OB11G12660, OB07G29730, OB12G13810, OB07G17440, OB02G45350, OB10G18870, OB07G31700, OB10G11490, OB02G23010, OB03G16470, OB08G29030, EPlOBRG00000001288, OB03G42010, OB06G35120, OB01G27180, OB01G13880, OB03G33860, OB06G14530, OB05G32010, OB01G45060, OB02G26490, OB06G18180, OB06G35110, OB09G16470, OB03G31590,
OB04G33270, OB08G21590, OB09G16030, OB05G28900, OB07G27650, OB01G21080, OB12G14610, OB01G32240, OB08G21720, OB02G25580, OB07G19010, OB03G20110, OB09G19800, OB02G19940, OB02G13450, OB04G33540, OB03G35580, OB08G16200, OB06G23320, OB06G20110, OB06G21400, OB12G25230, OB03G29940, OB05G28410, OB01G30340,
OB12G25140, OB01G18870, OB09G27030, OB09G21760, OB03G15160, OB03G28280, OB03G48840, OB02G33350, OB04G36310, OB12G11170, OB01G46200, OB07G25100, OB03G15890, OB08G25550, OB12G17060, OB10G19870, OB07G26700, OB03G42260, OB07G18330, OB06G14920, OB05G13960, EPlOBRG00000001737, OB03G26620, OB10G17580, OB05G25520,
OB01G14900, OB09G18920, OB06G17090, OB03G45760, OB06G31820, OB03G34150, OB11G25750, OB02G14500, OB01G16710, OB09G24770, OB12G16340, OB03G34930, OB12G22300, OB01G18580, OB02G19280, OB09G14220, OB02G29400, OB01G45660, OB11G16340, OB05G28750, OB07G30020, OB12G19490, OB02G16810, OB08G15070, OB01G45840,
OB03G46660, OB01G43190, OB12G25750, EPlOBRG00000000024, OB02G39210, OB08G20340, OB03G23800, OB03G27990, OB05G35490, OB03G48060, OB0039G10050, OB11G22730, OB07G28190, OB10G22210, OB07G10440, OB04G25300, OB05G24670, OB05G22420, OB06G16070, OB05G11420, OB02G41370, OB10G21410, OB04G13510, OB07G13710, OB09G24430,
OB09G17180, OB08G18460, OB03G48220, OB02G10490, OB06G31680, EPlOBRG00000001872, OB07G27420, OB12G21320, OB06G15140, OB04G32210, OB04G35850, OB03G12090, OB08G22250, OB12G13070, OB11G23010, OB01G16660, OB03G34610, OB02G45120, OB03G13060, OB01G36270, OB07G27140, OB08G26440, OB01G25220, OB02G43740, OB06G12690,
OB01G50740, OB10G12950, OB10G10670, OB08G23630, OB11G20840, OB10G11450, OB08G23220, OB06G32920, OB04G23920, OB09G18780, OB11G15730, OB11G25090, OB0076G10060, OB11G28060, OB06G21780, OB12G15560, OB01G22500, OB03G39360, OB02G30850, OB02G29050, OB02G41400, OB03G31430, OB10G23950, OB03G18280, OB06G16010,
OB12G15170, OB01G19820, OB02G44190, OB11G21270, OB01G25930, OB01G15080, OB09G20720, OB06G30020, OB03G15010, OB12G17090, OB02G15650, OB05G19960, OB02G35600, OB11G17500, OB04G17100, OB03G10770, OB01G45910, OB07G12010, OB04G14360, OB03G46220, OB01G19050, OB11G22030, OB04G16620, OB11G13270, OB07G31550,
OB05G23480, OB01G21660, OB06G23350, OB08G18490, OB03G15630, OB07G15760, OB05G24680, OB01G19130, OB01G11490, OB05G28340, OB10G11730, OB07G10830, OB01G15810, OB04G27690, OB06G16440, OB01G53820, OB08G25230, OB10G25640, OB04G23610, OB03G33530, OB05G32680, OB0045G10050, OB07G27410, OB10G21020, OB06G11840,
OB11G18210, OB02G33040, OB11G13020, OB03G30830, OB09G21400, OB07G10970, OB06G30410, OB11G11720, OB0135G10010, OB07G11870, OB04G37080, OB01G30310, OB06G26180, OB07G29070, OB05G15010, OB10G17170, OB04G24780, OB08G25200, OB06G18260, OB11G10110, OB02G44850, OB10G24040, OB07G30650, OB09G24160, OB03G15760,
OB07G22830, OB10G26150, OB01G18090, OB11G14780, OB01G41400, OB07G14930, OB02G13390, OB03G43650, OB07G17460, OB06G11750, OB03G35590, OB03G16580, OB05G27110, OB07G24610, OB06G21430, OB08G23090, OB0079G10040, OB03G45080, OB02G15880, OB03G48110, OB08G28210, OB12G22270, OB09G24670, OB02G44500, OB08G11520,
OB06G35910, OB03G46800, OB04G23980, OB09G22350, OB04G14990, OB05G11220, OB0096G10030, OB02G39220, OB02G13190, OB02G17110, OB09G22210, OB04G32230, OB05G10150, OB05G15720, OB05G31780, OB04G36720, OB02G30320, OB01G51910, OB01G50080, OB07G23720, OB12G20700, OB08G13070, OB04G28280, OB08G16110, OB06G35630,
OB07G24940, OB03G22950, OB09G23080, OB06G16200, OB02G12050, OB09G16560, OB12G13610, OB0129G10010, OB02G43470, OB04G27190, OB01G46280, OB03G38830, OB07G10640, OB01G30660, OB01G17160, OB08G24130, OB12G20710, OB08G10610, OB07G24370, OB02G15350, OB08G19810, OB11G23030, OB08G21680, OB09G24200, OB_Ba0011H08.30,
OB02G15290, OB11G13810, OB03G42170, OB02G19480, OB06G21450, OB08G22460, OB05G32260, OB03G43640, OB04G19740, OB08G13640, OB05G22150, OB01G49090, OB03G42730, OB09G17980, OB04G31360, OB05G23390, OB04G35400, OB0049G10070, OB04G26540, OB04G31590, OB02G42330, OB05G11930, OB01G38760, OB06G28380, OB09G23950,
OB04G19320, OB07G12630, OB01G38610, OB06G23750, OB04G17410, OB08G22110, OB01G32170, OB04G20830, OB12G10780, OB08G19910, OB06G13880, OB09G16040, OB03G29180, OB04G17620, OB03G15770, OB02G20880, OB02G38510, OB08G22330, OB05G26860, OB03G19610, OB01G55100, OB02G23100, MENG, OB04G30790, OB06G27950,
OB05G27400, OB02G23170, OB01G54430, OB06G28610, OB01G50240, OB02G33110, OB01G41090, OB05G21270, OB12G13400, OB03G44880, OB04G10590, OB08G22310, OB01G28200, EPlOBRG00000001892, OB12G23380, OB08G12250, OB03G10520, OB01G19830, OB07G25360, OB04G26470, OB05G19380, OB08G25880, OB08G20850, OB02G24190, OB01G21920,
OB11G17160, OB10G17560, OB05G20740, OB02G43720, OB07G31340, OB03G20140, OB03G16680, OB11G16740, OB07G30510, OB07G27090, OB07G20960, OB03G34600, OB11G16850, OB06G34620, OB07G14810, OB10G22470, OB02G19670, OB04G34210, OB01G37950, OB01G17660, OB07G17940, OB12G16250, OB10G26650, OB03G19320, OB01G16740,
OB06G14170, OB02G36390, OB05G18820, OB08G28410, OB11G10290, OB02G45460, OB01G50550, OB01G29650, OB01G20250, OB0039G10080, OB07G29500, OB10G18380, OB06G11670, OB01G39150, OB01G10100, OB11G12490, OB01G49280, OB07G26850, OB05G28020, OB02G22790, OB03G23960, OB08G30510, OB07G27920, OB11G12300, OB02G44670,
OB07G29510, OB08G24230, OB02G20650, OB04G35980, OB06G11890, OB02G45320, OB03G14660, OB09G24560, OB03G43300, OB08G27370, OB01G16890, OB02G28880, OB06G30300, OB08G11340, OB01G20030, OB04G20540, OB07G23180, OB02G24030, OB10G20590, OB01G16770, OB01G13690, OB10G26360, OB02G22590, OB04G37710, OB02G12110,
OB10G20620, OB10G15250, OB12G18930, OB07G15340, OB06G31520, OB03G33490, OB03G26350, OB02G14530, OB03G23050, OB07G17540, OB09G12120, OB11G23050, OB07G24890, OB01G34640, OB03G18650, OB08G29290, OB06G14250, OB06G35260, OB11G27940, OB0044G10070, OB02G20500, OB04G35530, OB04G24160, OB08G25460, OB03G31420,
OB07G12680, OB02G43750, OB08G14830, OB02G15380, OB07G22820, OB08G30170, OB02G37850, OB04G32320, OB09G13290, OB03G37900, OB06G16900, OB05G32540, OB02G26550, OB07G12000, OB09G18130, OB10G15570, OB03G11700, OB01G37820, OB04G24210, OB04G32340, OB07G28880, OB07G17930, OB07G24970, OB09G19750, OB05G22430,
OB01G40960, OB03G25430, OB04G25870, OB10G25600, OB02G28680, OB11G25490, OB02G36610, OB10G23880, OB03G38960, OB03G14870, OB07G11880, OB12G13200, OB08G26200, OB04G21590, OB05G34240, OB03G11780, OB10G24520, OB08G28390, OB11G17200, OB08G14010, OB11G15580, OB08G11360, OB01G54160, OB05G34110, OB02G11390,
OB08G24050, OB09G19180, OB06G21090, OB02G16570, OB03G23310, OB03G15960, OB04G26240, OB09G20730, OB02G44750, OB03G27050, OB05G35460, OB07G24480, OB02G35970, OB07G13470, OB08G19340, OB01G24710, OB05G29280, OB05G13700, OB07G16100, OB07G17550, OB01G23460, OB06G34740, OB02G33170, OB05G30740, OB05G10830,
OB10G18820, OB03G24170, OB01G12710, OB06G26930, OB06G35650, OB03G15390, OB01G15170, OB06G17790, OB02G19690, OB09G19010, OB02G11290, OB06G12910, OB04G21820, OB02G24580, OB06G23840, OB01G31280, OB11G25610, OB06G14670, OB05G33020, OB05G11140, OB05G14280, OB01G33860, OB07G12910, OB04G30100, OB06G29390,
OB0055G10030, OB08G11060, OB08G21010, OB07G32080, OB02G40670, OB01G20950, OB04G17950, OB01G40270, OB01G32960, OB10G22820, OB03G41340, OB08G10110, OB02G40900, OB05G32890, OB01G45620, OB06G31030, OB12G15320, OB02G38280, OB08G12620, OB04G27710, OB04G27100, OB12G13380, OB05G21090, OB09G16750, OB03G46850,
OB02G14360, OB03G19210, OB11G12620, OB03G13790, OB06G34050, OB03G38110, OB03G42400, OB04G32010, OB10G20580, OB01G12030, OB10G20550, OB03G23780, OB04G34890, OB07G24960, OB03G44890, OB03G26470, OB01G23170, OB02G27810, OB01G31330, OB12G12120, MED4, OB02G30690, OB01G31230, OB02G38170, OB06G27850,
OB12G26150, OB03G17580, OB04G10760, OB02G16130, OB10G26010, OB0039G10030, OB05G31130, OB09G21710, OB11G12040, OB08G29400, OB01G28660, OB05G30630, OB03G46670, OB0180G10020, OB03G34280, OB01G19620, OB03G14370, OB12G23060, OB05G31880, OB01G33790, OB07G31970, OB03G42450, OB01G32110, OB10G17450, OB01G44850,
OB11G14670, OB02G14580, OB04G16660, OB03G27980, OB11G22540, OB01G20820, OB02G23680, OB06G14180, OB02G12900, OB03G27800, OB07G27500, OB02G20610, OB07G12940, OB03G48010, OB03G43410, OB12G14470, OB06G14760, OB10G24140, OB02G34220, OB02G11780, OB03G22130, OB02G29490, OB05G13140, OB04G20270, OB12G15040,
OB02G34310, OB01G20510, OB03G44920, OB01G16400, OB04G12820, OB01G44000, OB09G15000, OB09G24710, OB01G47650, OB01G25200, OB06G31510, OB04G25390, OB03G32520, OB08G13800, OB01G30800, OB06G19200, OB03G41130, OB04G37830, OB11G24490, OB07G23590, OB12G26450, OB0048G10070, OB01G11170, OB08G30500, OB07G15190,
OB05G28110, OB02G43860, OB02G43840, OB06G12940, OB01G31060, OB02G15950, OB04G24740, OB09G18450, OB05G20910, OB01G53020, OB05G33280, OB10G25090, OB05G28490, OB08G10220, OB11G13780, OB11G12580, OB10G21200, OB09G25550, OB05G29980, OB07G16040, OB02G28180, OB02G23990, OB08G25440, OB01G10090, EPlOBRG00000001036,
OB11G21060, OB12G10310, OB03G41530, OB10G18550, OB04G33550, OB07G23650, OB08G12030, OB02G21350, OB03G14960, OB08G28870, OB03G16340, OB09G23780, OB01G39390, OB04G17880, OB06G21510, OB08G19350, OB04G36970, OB01G38130, OB02G31270, OB01G32950, OB09G23550, OB12G26580, OB04G36250, OB08G14780, OB04G29050,
OB03G13890, OB03G21400, OB03G48530, OB01G13540, OB01G13810, OB08G11140, OB01G36260, OB05G33790, OB09G22640, OB10G25560, OB07G23060, OB11G23360, OB02G44310, OB09G26570, OB08G26630, OB07G17760, OB11G19140, OB04G35420, OB02G28450, OB02G31850, OB11G26880, OB01G26020, EPlOBRG00000001735, OB12G16580, OB06G14430,
OB11G16640, OB05G14220, OB06G12210, OB02G30000, OB06G18540, OB05G11060, OB03G48630, OB04G24660, OB09G14660, OB09G11790, OB04G22190, OB02G29750, OB01G46730, OB03G35720, OB09G20840, OB02G29620, OB07G24470, OB01G23450, OB03G42130, OB03G42900, OB11G12120, OB08G25270, OB03G37070, OB06G21720, OB02G34990,
OB02G44350, OB02G19350, OB11G14510, OB06G31630, OB09G25220, OB02G31510, OB07G11990, OB08G12400, OB12G22610, OB01G53290, OB06G30580, OB12G18180, OB08G21290, OB02G23000, OB05G18560, EPlOBRG00000000625, OB02G32060, OB07G30150, OB08G22440, OB04G14320, OB08G16570, OB01G39110, OB03G10140, OB03G47990, OB02G37590,
OB08G28840, OB05G35130, OB09G22380, OB08G27310, OB05G22510, OB01G49110, OB10G22850, OB0131G10010, OB09G21290, OB05G23210, OB03G35320, OB06G11590, OB08G13770, OB08G25320, EPlOBRG00000001682, OB08G24420, OB12G14710, OB02G43040, OB07G15020, OB06G24390, OB07G31150, OB09G18630, OB08G22080, OB04G36510, OB02G12800,
OB03G13560, OB01G44220, OB03G24230, OB01G53850, OB05G34990, OB03G22330, OB01G12700, OB12G19170, OB12G22810, OB01G21940, OB07G27100, OB08G16290, OB09G23030, OB04G31140, OB02G20960, OB05G12880, OB07G21750, OB08G27240, OB07G14620, OB07G17750, OB10G24870, OB11G25150, OB08G11730, OB06G30370, OB03G41590,
OB01G29800, OB05G35250, OB09G23880, OB03G43790, EPlOBRG00000001626, OB03G11940, OB05G23410, OB03G10530, OB05G12900, OB03G19590, OB08G15590, OB07G30010, OB01G45550, OB06G27680, OB03G43880, OB11G12860, OB07G24290, OB04G17290, OB01G17040, OB02G44480, OB03G16280, OB02G21090, OB05G34870, OB02G11060, OB01G34260,
OB03G10170, OB10G21220, OB02G19370, OB07G13290, OB02G28010, OB09G26220, OB02G15620, OB05G35470, OB06G27920, OB03G13530, OB06G10420, EPlOBRG00000001372, OB05G28470, OB02G14080, OB12G23410, OB02G40830, OB03G28650, OB03G47250, OB0245G10010, OB07G32750, OB04G35240, OB06G29890, OB01G27730, OB03G47700, OB04G34740,
OB01G11700, OB08G16540, OB03G46550, OB07G16650, OB05G31830, OB06G34150, OB05G13860, OB06G26360, OB06G18560, OB04G21730, OB08G14860, OB01G49060, OB03G32350, OB03G38420, OB02G40970, OB08G28140, OB04G30550, OB12G15150, OB01G18360, OB11G27310, OB03G13470, OB04G35670, OB03G35200, OB10G13510, OB06G25520,
OB07G15550, OB01G38640, OB03G32470, OB07G26630, OB02G11440, OB08G27830, OB09G20190, OB08G27300, OB05G23610, OB03G24160, OB04G22680, OB03G26160, OB01G31270, OB04G29510, OB12G18060, OB06G33080, OB04G33450, OB07G21990, OB03G28340, OB02G29130, OB12G10640, OB02G14520, OB09G24170, OB02G20290, OB03G24300,
OB0040G10040, OB02G24710, OB06G33700, OB05G35770, OB12G10480, OB05G31500, OB08G10810, OB03G10630, OB08G30390, OB10G18630, OB02G25700, OB02G31570, OB05G28500, OB07G22510, OB09G25850, OB06G28270, OB01G38770, OB01G43500, OB02G36640, OB07G29680, OB05G11120, OB01G53830, OB01G43070, OB10G21050, OB04G17740,
OB07G24880, OB03G37160, OB09G20670, OB08G26430, OB01G43200, OB08G12820, OB09G21820, OB02G30170, OB08G11680, OB07G10570, OB03G19170, OB08G12660, OB02G30610, OB03G19560, OB11G12430, OB02G30280, OB03G29650, OB12G17430, OB05G26700, OB08G11490, OB03G40340, OB01G12590, OB12G12350, EPlOBRG00000001041, EPlOBRG00000001903,
OB07G25220, OB03G32810, OB04G22220, OB02G27660, OB03G17570, OB02G19610, OB04G19180, OB10G16440, OB03G31880, OB04G24830, OB11G10200, OB02G30480, EPlOBRG00000001891, OB01G32490, OB03G26720, OB06G26430, OB05G13220, OB11G10860, OB02G10280, OB05G14670, OB09G12590, OB03G21370, OB01G25190, OB12G18140, OB06G24150,
EPlOBRG00000001530, OB04G22250, OB11G26900, OB11G16070, OB03G45900, OB06G13180, OB03G48660, OB06G15310, OB03G17030, OB03G19990, OB08G11070, OB04G11820, OB06G19960, OB03G39180, OB02G45050, OB03G25240, OB06G19930, OB04G25880, OB07G17530, OB03G10850, OB02G41810, OB03G41050, OB09G22650, OB03G28580, OB07G24980,
OB07G24760, OB06G33090, OB09G16050, OB03G17450, OB08G19250, OB09G24040, OB11G16800, OB0077G10040, OB05G35530, OB04G17820, OB02G25870, OB02G45300, OB11G17090, OB04G15860, OB05G22190, OB02G37750, OB03G10650, OB11G20790, OB07G29860, OB02G12770, OB05G35630, OB12G24760, OB07G16260, OB05G20210, OB12G13020,
OB04G31830, OB09G19980, OB10G21990, OB04G28800, OB01G21230, OB09G15460, OB10G17320, OB02G27380, OB12G20380, OB06G22030, OB03G37580, OB01G18350, OB10G26430, OB06G33050, OB03G48170, OB07G29090, OB04G22710, OB03G35620, OB05G21010, OB06G31000, OB07G18260, OB01G31530, OB08G15030, OB12G26700, OB09G24740,
OB07G17980, OB04G21510, OB02G31920, OB09G13500, OB05G28840, OB08G10720, OB12G21860, OB01G47120, OB03G38030, OB04G22230, OB12G26470, OB02G38840, OB06G14830, OB06G17860, OB11G20480, OB05G35220, OB04G27990, OB06G13450, OB02G33680, OB02G16000, OB08G24260, OB06G36100, OB04G24870, OB11G24770, OB03G47710,
OB06G25990, OB08G10830, OB03G48540, OB01G51700, OB01G22560, OB08G29640, OB09G22760, OB07G30630, OB03G39240, OB09G23010, OB12G22050, OB02G10610, OB05G30690, OB04G27360, OB0123G10030, OB12G25290, EPlOBRG00000000336, OB04G23180, OB03G29870, OB02G31930, OB04G16570, OB08G23320, OB0078G10010, OB02G23160, OB03G46490,
OB08G22320, OB01G30580, OB03G29840, OB05G35270, OB10G18330, OB02G43780, OB05G10920, EPlOBRG00000000955, OB05G31350, OB0042G10010, OB06G32420, OB08G23370, OB11G17450, OB02G12670, OB05G29960, OB11G18760, OB05G24030, OB11G13430, OB04G37090, OB04G31290, OB06G34990, OB08G23800, OB08G26750, OB06G15030, OB03G25180,
OB03G15620, OB03G47120, OB03G11770, OB01G40070, OB06G32150, OB01G27530, OB03G45190, OB03G15240, OB12G12650, OB04G34750, OB04G36320, OB01G41900, OB07G28510, OB12G11250, OB11G18420, OB02G16350, OB07G17410, OB08G28900, OB04G32020, OB06G25750, OB05G31680, OB03G27130, OB02G15200, OB02G43030, EPlOBRG00000001974

Targets with a motif in a conserved element (3724):
OB04G19820, OB05G19400, OB05G27330, OB07G19720, OB01G40800, OB03G39120, OB03G35690, OB01G11970, OB11G13070, OB05G14640, OB06G28340, OB03G14680, OB10G25360, OB04G26820, OB10G23180, OB10G10270, OB01G33660, OB03G48570, OB09G19070, OB05G20270, OB01G33520, OB11G13800, OB05G32110, OB05G22320, OB09G24690,
OB05G20320, OB03G33910, OB05G31850, OB08G30350, OB05G24780, OB06G13050, OB12G22900, OB07G14340, OB03G19300, OB02G25850, OB01G29530, OB06G24910, OB01G48060, OB05G33600, OB03G46960, OB09G15760, OB03G26580, OB03G24260, OB02G37040, OB11G13170, OB12G21360, OB12G17620, OB01G34600, OB04G15880, OB02G15150,
OB06G35860, OB01G23310, OB12G19240, OB01G47380, OB10G19910, OB01G46900, OB04G35810, OB12G12690, OB09G24240, OB01G33560, OB11G24970, OB07G30770, OB10G17380, OB08G13170, OB01G43870, OB01G16580, OB03G27200, OB11G15500, OB06G30220, OB06G27590, OB12G16790, OB03G37250, OB11G10690, OB01G25780, OB05G27650,
OB02G15600, OB07G16990, OB02G19550, OB04G26270, OB09G20000, OB03G47500, OB01G37630, OB04G25990, OB04G27310, OB06G33020, OB03G48090, OB02G19520, OB02G32820, OB03G46970, OB02G10950, OB03G30430, OB03G19670, OB01G27720, OB05G22080, OB05G33110, OB01G21980, OB12G11410, OB04G33840, OB01G33370, OB03G26540,
OB04G21540, EPlOBRG00000001576, OB01G33760, OB06G12370, OB03G46620, OB06G16920, OB05G31860, OB03G36590, OB03G36020, OB03G10350, OB03G42700, OB07G10230, OB11G22040, OB11G12630, OB11G23140, OB02G12330, OB05G16510, OB03G24460, OB03G15730, OB04G28900, OB08G19400, OB09G18460, OB01G14090, OB06G22440, OB05G32160,
OB03G20580, OB11G25100, OB02G19760, OB03G22590, OB01G42480, OB12G19970, OB12G22380, OB06G34790, OB03G32640, OB02G10830, OB12G11540, OB08G12490, OB12G23280, OB05G35350, OB04G36530, OB01G44960, OB10G23150, OB09G26890, OB07G30300, OB09G11040, OB07G24840, OB06G20100, OB04G23110, OB02G32030, OB03G13970,
OB03G13100, OB01G39620, OB02G13310, OB04G37120, OB10G21530, OB05G29880, OB04G27270, OB01G40480, OB12G14930, OB01G54860, OB11G16570, OB05G32410, OB11G22070, OB04G14880, OB01G44890, OB06G33390, OB02G11430, OB11G17800, OB04G20750, OB07G28470, OB12G21010, OB07G21070, EPlOBRG00000002053, OB05G20690, OB02G11320,
OB02G13790, OB03G19130, OB06G28770, OB11G23330, OB06G17170, OB04G32430, OB02G11590, OB06G20550, OB03G32660, OB04G23350, OB07G21340, OB12G23680, OB09G11650, OB03G24930, OB01G14100, OB10G22880, OB05G17960, OB01G35630, OB02G24560, OB04G27220, OB08G23990, OB04G12980, OB06G23580, OB03G37990, OB03G37690,
OB01G12800, OB07G18720, OB11G13180, OB06G23420, OB12G22770, OB01G47420, OB04G21670, OB08G19600, OB05G22160, OB10G25270, OB03G24070, OB07G30720, OB04G24840, OB04G28050, OB04G12520, OB07G13780, OB05G34010, OB01G36540, OB02G37390, OB01G50110, OB05G15610, OB03G14790, OB04G19380, OB03G11140, OB01G47680,
OB02G40930, OB05G29450, OB02G37690, OB05G28890, OB02G29870, OB07G10900, OB03G24680, OB07G18040, OB02G41950, OB07G12770, OB07G22130, OB03G39710, OB01G43730, OB01G49840, OB05G22740, OB09G16890, OB01G50630, OB03G48050, OB02G40720, OB09G17400, OB02G45220, OB05G19600, OB02G32790, OB07G20670, OB07G17800,
OB01G45100, OB03G43680, OB12G21720, OB09G24870, OB01G35940, OB04G20050, OB02G14170, OB06G14370, OB03G10700, OB06G22040, OB01G16900, OB07G32780, OB03G41600, OB01G45960, OB08G30760, OB04G31580, OB02G29340, OB07G16850, OB04G31810, OB04G24330, OB0042G10020, OB10G26580, OB03G23760, OB10G22260, OB07G26090,
OB01G27440, OB12G12720, OB01G45320, OB01G16550, OB01G54000, OB05G25210, OB08G26520, OB12G13680, OB08G28990, EPlOBRG00000000682, OB03G32890, OB07G13330, OB04G27620, OB01G44460, OB04G19220, OB06G32540, OB01G27090, OB07G22520, OB01G34350, OB07G28440, OB05G24410, OB09G17430, OB06G17930, OB01G42090, OB04G22210,
OB09G10150, OB01G22160, OB07G22360, OB01G43840, EPlOBRG00000000476, OB03G33820, OB0055G10060, OB09G17310, OB08G17830, OB03G20200, OB02G39550, OB08G30870, OB01G50770, OB05G26530, OB03G28610, OB05G10960, OB02G41100, OB05G15650, OB03G29210, OB0040G10010, OB03G27320, OB01G43570, OB01G42080, OB07G29240, OB08G18270,
OB02G40470, OB02G28730, OB05G27710, OB04G26260, OB02G29480, OB03G37960, OB07G24270, OB01G15410, OB03G42020, OB01G29090, OB10G23850, OB09G19520, OB09G19270, OB02G34680, OB08G21870, OB02G14150, OB06G20940, OB05G26070, OB08G13850, OB12G13750, OB01G18120, OB02G18930, OB03G26440, OB01G48420, OB01G15580,
OB03G32910, OB06G33450, OB12G14370, OB12G16970, OB02G26580, OB02G15690, OB02G43250, OB02G33290, OB01G44770, OB03G48420, OB01G14470, OB02G27750, OB03G48390, OB02G43170, OB08G27020, OB03G12700, OB01G33600, OB05G20180, OB02G42660, OB02G44630, OB09G18990, OB06G26650, OB04G35110, OB01G32720, OB06G34480,
OB04G30980, OB02G22730, OB03G13740, OB03G11310, OB08G30100, OB12G23320, OB06G22130, OB02G28810, OB08G24310, OB06G33400, OB06G35490, OB03G40370, OB01G29130, OB11G24130, OB07G28680, OB04G33760, OB02G19650, OB03G26390, OB03G46270, OB11G24870, OB03G29140, OB02G12100, OB02G31080, OB10G15530, OB03G46010,
OB01G47230, OB01G10290, OB01G44360, OB03G12290, OB10G21880, OB05G35740, OB09G11120, OB01G49480, OB04G27570, OB03G43160, OB01G15820, OB03G23460, OB05G32480, OB08G17150, OB01G40750, OB06G35290, OB07G19990, OB05G26950, OB02G16100, OB08G14870, OB09G25960, OB07G25420, OB07G19390, OB03G48240, OB04G31010,
OB06G25980, OB03G42140, OB02G27580, OB02G18350, OB07G30050, OB02G35500, OB05G14020, OB06G30290, OB02G23610, OB03G20610, OB04G35120, OB06G26280, OB01G14890, OB07G16670, OB06G33950, OB05G32930, OB10G19820, OB06G19230, OB12G14100, OB12G23520, OB05G15730, OB06G31120, OB01G43270, OB02G29040, OB02G39810,
OB01G15710, OB03G15850, OB01G47540, OB10G17950, OB09G17460, OB01G46870, OB10G23990, OB06G13920, OB09G25860, OB02G40380, OB04G24100, EPlOBRG00000000482, OB03G16720, OB03G20590, OB03G16440, OB03G42000, OB06G30130, OB07G21880, OB01G48080, OB08G27690, OB07G26290, OB0037G10170, OB06G14890, OB05G31110, OB04G12530,
OB04G21640, OB08G28100, OB03G20510, OB06G30170, OB06G26740, OB05G10990, OB01G22520, OB04G34720, OB06G29030, OB08G30720, OB01G41320, OB03G43890, OB01G52600, OB04G28460, OB03G10130, OB08G12160, OB04G15530, OB11G23480, OB04G28260, OB09G19900, OB05G30500, OB0053G10030, OB04G12600, OB02G29070, OB03G23810,
OB05G24660, OB12G22850, OB03G18090, OB01G47760, OB11G16530, OB04G10470, OB02G38230, OB07G30400, OB03G15420, OB03G23990, OB12G10560, OB09G25660, OB02G28630, OB04G37580, OB06G12550, OB08G25610, OB01G44910, OB01G45610, OB03G37640, OB05G20610, OB10G22810, OB02G22930, OB01G35700, OB12G16270, OB06G25420,
OB04G25660, OB09G15410, OB08G12190, OB05G11880, OB01G15750, OB12G14110, OB02G30580, OB01G45870, OB03G17210, OB01G41910, OB04G27130, OB10G16260, OB05G19560, OB10G19450, OB0180G10050, OB01G14150, OB03G12950, OB04G31120, OB01G46350, OB04G19230, OB03G17330, OB05G13600, OB03G29250, OB01G40020, OB08G22350,
OB03G28450, OB02G28410, OB02G40140, OB11G18980, OB12G10730, OB03G26280, OB01G19150, OB08G21230, OB07G24410, OB03G41190, OB02G25320, OB06G20470, OB04G22620, OB01G47320, OB02G12790, OB01G42720, OB02G37860, OB06G24840, OB04G20030, OB03G25400, OB02G36470, OB09G16100, OB01G18030, OB02G32970, OB05G14770,
OB12G16320, OB09G13720, OB01G31980, OB01G26410, OB10G12180, OB05G21600, OB06G32990, OB03G44330, OB03G39330, OB09G14930, OB02G17290, OB11G27870, OB02G36190, OB02G32410, EPlOBRG00000001375, OB07G15650, OB11G17370, OB03G31210, OB03G33880, OB03G19530, OB10G24060, OB07G25760, OB09G21470, OB11G14530, OB02G39260,
OB01G11340, OB11G13160, OB07G23570, OB07G28600, OB04G32960, OB07G31880, OB02G24570, OB11G27060, OB05G27010, OB07G21890, OB01G34980, OB07G30600, OB09G15450, OB03G48680, OB12G21530, OB06G13640, OB05G24170, EPlOBRG00000001981, OB04G26460, OB01G37670, OB07G12130, OB04G21610, OB01G53760, OB04G19070, OB02G37350,
CKA2, OB03G45910, OB08G17160, OB03G41850, OB02G15310, OB09G27120, OB04G24060, OB08G30970, OB05G30810, OB03G14670, OB03G26610, OB05G31630, OB01G11660, OB04G15870, OB03G11190, OB04G35160, OB10G26880, EPlOBRG00000001982, OB01G44970, OB01G35320, OB04G11650, OB05G25900, OB04G28750, OB06G16090, OB04G20220,
OB08G21620, OB01G32700, OB06G15720, OB10G10560, OB03G32080, OB06G12760, OB01G47350, OB02G33340, OB08G28310, OB06G32950, OB03G34780, OB10G25790, OB04G28170, OB02G22710, OB02G18470, OB01G31940, OB06G29870, OB12G23870, OB10G16680, OB02G28960, OB05G10770, OB03G38010, OB01G18570, OB02G14880, OB07G22700,
OB06G34340, OB07G27040, OB07G14560, OB08G24220, OB04G16330, OB06G17520, OB04G19700, OB01G37390, OB03G46280, OB01G18530, OB06G14720, OB03G35510, OB10G26040, OB04G36980, OB07G18780, OB04G22200, OB01G30640, OB03G38490, OB06G16660, OB04G25920, OB03G21670, OB02G18390, OB08G25840, OB11G20740, OB07G13840,
OB01G51590, OB05G31560, OB01G36490, OB06G35270, OB01G54800, OB03G28570, OB11G15030, OB07G20820, OB06G16740, OB08G14840, OB03G16430, OB03G20220, OB01G34160, OB02G11310, OB03G46320, OB07G18740, OB08G29630, OB09G24880, OB01G53130, OB02G24750, OB03G17700, OB02G13000, OB01G52190, OB03G18870, OB11G17490,
OB09G25650, OB04G12620, OB01G46250, OB06G20630, OB07G15840, OB06G28430, OB10G13170, OB01G22040, OB02G12080, OB06G14380, OB03G16780, OB02G17240, OB09G12770, OB02G20970, OB01G14670, OB03G45490, OB07G30990, OB12G24830, OB03G39860, OB02G45090, OB10G16880, OB12G12110, OB05G24460, OB08G12740, OB11G19170,
OB06G27660, OB07G24870, OB03G26900, OB08G16300, OB03G41350, OB07G11410, OB12G13640, OB01G16380, OB04G23930, OB07G21170, OB01G50100, OB11G12740, OB12G24680, OB02G34120, OB01G40060, OB02G29780, OB06G34170, OB03G14970, OB12G26230, OB04G23970, OB07G32000, OB05G34930, OB04G30920, OB01G18490, OB04G17000,
OB09G26820, OB10G25350, OB11G11910, OB05G13310, OB01G37350, OB02G16020, OB12G20940, OB01G48660, OB11G11690, OB01G54440, OB04G29000, OB01G19380, OB02G32400, OB06G14570, OB04G20880, OB06G32750, OB03G24990, OB06G21630, OB0055G10040, OB08G30320, OB10G15540, OB12G23950, OB03G24320, OB10G23790, OB03G30450,
OB12G21800, OB03G32650, OB03G25410, OB02G13760, OB02G38720, OB05G23770, OB06G34830, OB02G42260, OB02G41700, OB01G31760, OB05G24580, OB03G24600, OB08G30590, OB08G30730, OB02G42340, OB01G32290, OB02G31700, OB09G17080, OB04G36830, OB01G49580, OB03G28640, OB03G17470, OB03G15250, OB10G23330, OB01G34880,
OB09G21020, OB05G31910, OB07G29350, OB06G13890, OB03G47650, OB03G48950, OB05G20730, OB03G14070, OB05G23450, OB08G18070, OB02G34630, OB03G20880, OB03G35990, OB05G30710, OB07G31860, EPlOBRG00000001501, OB08G28480, OB08G14950, OB01G52550, OB01G39550, OB03G16770, OB12G13260, OB05G19180, OB02G33810, OB03G23860,
OB08G23450, OB08G16320, OB02G40200, OB01G46180, OB10G15690, OB03G13400, OB10G19890, OB09G23440, OB06G19510, OB05G12230, OB01G47930, OB03G47630, OB02G17660, OB03G39020, OB03G38840, OB03G18320, OB06G15750, OB04G28510, OB03G17790, OB01G29960, OB08G27600, OB04G24260, OB02G25710, OB05G27050, OB10G12110,
OB02G30070, OB05G25840, OB01G31470, OB09G14090, OB01G35220, OB02G27060, OB02G37150, OB06G35550, OB03G36520, OB01G32910, OB02G28300, OB11G22930, OB03G26500, OB01G37270, OB01G31900, OB01G10180, OB03G26550, OB10G19960, OB03G42310, OB01G51640, OB04G22240, OB04G35510, OB01G15940, OB12G15130, OB03G37800,
OB02G35520, OB05G24990, OB03G23340, OB04G27820, OB01G38540, OB11G18390, OB01G24430, OB02G42650, OB12G13650, OB07G18250, OB02G15980, OB12G20490, OB08G27560, OB08G27070, OB03G21460, OB02G34910, OB03G23980, OB04G27180, OB06G14710, OB08G13340, OB12G17510, OB03G27420, OB01G25340, OB03G46330, OB01G35230,
OB01G26540, OB07G32270, OB01G46390, OB07G30260, OB06G11110, OB02G38740, OB07G29850, OB05G11770, OB02G14620, OB04G36900, OB02G25900, OB07G25660, OB07G14180, OB08G23980, OB11G20890, OB04G21710, OB02G10770, OB09G12320, OB01G13360, OB04G27920, OB06G19240, OB09G22080, OB03G18610, OB08G24530, OB01G19880,
OB03G17440, OB03G43440, OB03G40780, OB0087G10030, OB02G42930, OB04G10700, OB08G21480, OB03G42330, OB03G38470, OB07G28130, OB0149G10010, OB04G21950, OB02G10260, OB02G27790, OB04G26830, OB01G29060, OB04G28090, OB01G44560, OB08G26780, OB02G26190, OB07G30420, OB0121G10030, OB01G50890, OB05G33190, OB04G32800,
OB08G27620, OB09G26050, OB10G21420, OB02G30780, OB03G47860, OB05G29130, OB04G29720, OB06G16820, OB03G17530, OB01G19980, OB06G27960, OB10G24660, OB06G31890, OB09G10290, OB04G22750, EPlOBRG00000002090, OB04G36140, OB03G41860, OB02G31870, OB03G35500, OB02G33490, OB04G13960, OB09G18240, OB06G20840, OB11G25210,
OB04G37800, OB12G21510, OB10G19560, OB02G40390, OB08G21790, OB01G11370, OB03G47170, OB04G30690, OB01G35750, OB10G11700, OB06G29460, OB03G34140, EPlOBRG00000001467, OB02G44590, OB07G25970, OB02G29760, OB01G50190, OB01G48270, OB08G23280, OB04G13910, OB01G31240, OB04G23560, OB01G22280, OB02G18520, OB04G37850,
OB04G23780, OB10G24540, OB04G34490, OB01G36130, OB04G25370, OB09G26710, OB06G17510, OB12G22560, OB12G25310, OB10G11720, OB10G14580, OB08G13880, OB12G11620, OB05G20370, OB02G44700, OB01G48860, OB04G27800, OB04G27660, OB12G16410, OB02G41120, OB11G26180, OB03G45280, OB08G17950, OB04G33560, OB03G39140,
OB03G18450, OB03G30090, OB01G39840, OB05G13880, OB04G20250, OB01G29320, OB07G25350, OB12G24130, OB04G18350, OB03G21070, OB05G11800, OB01G24750, OB05G31750, OB03G26200, OB01G23650, OB12G12260, OB10G11770, OB06G21950, OB01G47370, OB10G25970, OB01G41880, OB03G24080, OB01G55000, OB09G15820, OB02G38420,
OB11G14740, OB09G17000, OB12G23670, OB02G41560, OB01G43580, OB05G30400, OB05G30530, OB01G34970, OB03G43540, OB03G10820, OB01G18430, OB08G19430, OB06G17010, OB02G27920, OB02G25730, OB11G25140, OB06G10390, MOCS3, OB02G25620, OB06G17460, OB05G19520, OB02G24520, OB03G15260, OB08G29160, OB03G43760,
OB02G34510, OB01G54010, OB01G15680, OB12G19280, OB03G21710, OB09G24330, OB12G24900, OB12G15110, OB02G26800, OB01G18070, OB08G27520, OB01G43160, OB03G39980, OB04G33580, OB08G10780, OB03G11860, OB03G23720, OB01G54770, OB03G25540, OB09G23420, OB04G29520, OB06G14810, OB06G11900, OB02G36200, OB02G45100,
OB04G20900, OB01G50120, OB03G26010, OB11G19520, OB11G21880, OB11G20320, OB01G15190, OB12G14750, OB03G44320, OB11G12590, OB07G13570, OB09G20850, OB07G27330, EPlOBRG00000001092, OB06G13410, OB03G20210, OB02G38780, OB08G30380, OB08G14120, OB08G13990, OB02G34290, OB07G14190, OB10G24910, OB08G26220, OB02G34210
